Tyrosine metabolism - Aythya fuligula (tufted duck)
KEGG pathway aful00350
Organism: Aythya fuligula (tufted duck) (Eukaryotes > Animals > Birds > Anseriformes)
Projected from a reference pathway through KEGG orthologs, so not all of it need apply to this organism.
Class: Metabolism > Amino acid metabolism

Tyrosine degradation, tyrosine => homogentisate (module M00044, complete in this genome)
Step 1: L-Tyrosine => 3-(4-Hydroxyphenyl)pyruvate. L-Tyrosine + 2-Oxoglutarate <=> 3-(4-Hydroxyphenyl)pyruvate + L-Glutamate (R00734, EC 2.6.1.1, 2.6.1.5). Catalysed by tyrosine aminotransferase: TAT (116493807); aspartate aminotransferase, cytoplasmic: GOT1 (116491560); aspartate aminotransferase, mitochondrial: GOT2 (116494014). Alternatively: L-Tyrosine + H2O + Oxygen <=> 3-(4-Hydroxyphenyl)pyruvate + Ammonia + Hydrogen peroxide (R00729, EC 1.4.3.2). Catalysed by L-amino-acid oxidase: IL4I1 (116500228).
Step 2: 3-(4-Hydroxyphenyl)pyruvate => Homogentisate. 3-(4-Hydroxyphenyl)pyruvate + Oxygen <=> Homogentisate + CO2 (R02521, EC 1.13.11.27). Catalysed by 4-hydroxyphenylpyruvate dioxygenase: HPD (116496219).
Step 3: Homogentisate => 4-Maleylacetoacetate. Homogentisate + Oxygen <=> 4-Maleylacetoacetate (R02519, EC 1.13.11.5). Catalysed by homogentisate 1,2-dioxygenase: HGD (116500753).
Step 4: 4-Maleylacetoacetate <=> 4-Fumarylacetoacetate (R03181, EC 5.2.1.2). Catalysed by maleylacetoacetate isomerase: GSTZ1 (116489749).
Step 5: 4-Fumarylacetoacetate => Acetoacetate + Fumarate. Acetoacetate + Fumarate <=> 4-Fumarylacetoacetate + H2O (R01364, EC 3.7.1.2). Catalysed by fumarylacetoacetase: FAH (116493633).

Catecholamine biosynthesis, tyrosine => dopamine => noradrenaline => adrenaline (module M00042, complete in this genome)
Step 1: L-Tyrosine => 3,4-Dihydroxy-L-phenylalanine. L-Tyrosine + Oxygen <=> 3,4-Dihydroxy-L-phenylalanine + H2O (R00731, EC 1.14.18.1). Catalysed by tyrosinase: TYR (116501296). Alternatively: Tetrahydrobiopterin + L-Tyrosine + Oxygen <=> 3,4-Dihydroxy-L-phenylalanine + Dihydrobiopterin + H2O (R01815, EC 1.14.16.2). Catalysed by tyrosine 3-monooxygenase: TH (116490070), 116486466.
Step 2: 3,4-Dihydroxy-L-phenylalanine => Dopamine. 3,4-Dihydroxy-L-phenylalanine <=> Dopamine + CO2 (R02080, EC 4.1.1.28). Catalysed by aromatic-L-amino-acid/L-tryptophan decarboxylase: DDC (116486377).
Step 3: Dopamine => L-Noradrenaline. Dopamine + 2 Ascorbate + Oxygen <=> L-Noradrenaline + 2 Monodehydroascorbate + H2O (R02535, EC 1.14.17.1). Catalysed by dopamine beta-monooxygenase: DBH (116497023).
Step 4: L-Noradrenaline => L-Adrenaline. S-Adenosyl-L-methionine + L-Noradrenaline <=> S-Adenosyl-L-homocysteine + L-Adrenaline (R02533, EC 2.1.1.28). Catalysed by phenylethanolamine N-methyltransferase: PNMT (116498579).

Thyroid hormone biosynthesis, tyrosine => triiodothyronine/thyroxine (module M00043, complete in this genome)
Step 1: L-Tyrosine => 3-Iodo-L-tyrosine. Hydroiodic acid + 3-Iodo-L-tyrosine <=> Iodine + L-Tyrosine (R03539, EC 1.11.1.8). Catalysed by thyroid peroxidase: TPO (116487946).
Step 2: 3-Iodo-L-tyrosine => 3,5-Diiodo-L-tyrosine. Hydroiodic acid + 3,5-Diiodo-L-tyrosine <=> 3-Iodo-L-tyrosine + Iodine (R03973, EC 1.11.1.8). Catalysed by thyroid peroxidase: TPO.
Step 3: 3,5-Diiodo-L-tyrosine => Triiodothyronine. 3-Iodo-L-tyrosine + 3,5-Diiodo-L-tyrosine + Hydrogen peroxide <=> Triiodothyronine + Dehydroalanine + 2 H2O (R03953, EC 1.11.1.8). Catalysed by thyroid peroxidase: TPO.
Step 4: From the product of step 2: 3,5-Diiodo-L-tyrosine => Thyroxine. 2 3,5-Diiodo-L-tyrosine + Hydrogen peroxide <=> Thyroxine + Dehydroalanine + 2 H2O (R03208, EC 1.11.1.8). Catalysed by thyroid peroxidase: TPO.

Further reactions
* 3,4-Dihydroxyphenylacetaldehyde => 3,4-Dihydroxyphenylacetate. 3,4-Dihydroxyphenylacetaldehyde + NAD+ + H2O <=> 3,4-Dihydroxyphenylacetate + NADH + H+ (R03300, EC 1.2.1.5). Catalysed by aldehyde dehydrogenase (NAD(P)+): ALDH3B1 (116490151), 116490153.
* 3,4-Dihydroxyphenylacetate => Homovanillate. S-Adenosyl-L-methionine + 3,4-Dihydroxyphenylacetate <=> S-Adenosyl-L-homocysteine + Homovanillate (R03304, EC 2.1.1.6). Catalysed by catechol O-methyltransferase: 116493572, COMT (116496325).
* 3,4-Dihydroxyphenylacetaldehyde => 3,4-Dihydroxyphenylacetate. 3,4-Dihydroxyphenylacetaldehyde + NADP+ + H2O <=> 3,4-Dihydroxyphenylacetate + NADPH + H+ (R03302, EC 1.2.1.5). Catalysed by aldehyde dehydrogenase (NAD(P)+): ALDH3B1, 116490153.
* L-Dopachrome <=> 5,6-Dihydroxyindole-2-carboxylate (R03673, EC 5.3.3.12). Catalysed by dopachrome tautomerase: DCT (116499607).
* 5,6-Dihydroxyindole-2-carboxylate => 5,6-Indolequinone-2-carboxylic acid. 2 5,6-Dihydroxyindole-2-carboxylate + Oxygen <=> 2 5,6-Indolequinone-2-carboxylic acid + 2 H2O (R08965, EC 1.14.18.-). Catalysed by tyrosinase-related protein 1: TYRP1 (116500886).
* 5,6-Dihydroxyindole => Indole-5,6-quinone. 2 5,6-Dihydroxyindole + Oxygen <=> 2 Indole-5,6-quinone + 2 H2O (R04884, EC 1.14.18.1). Catalysed by tyrosinase: TYR.
* L-Tyrosine => Tyramine. L-Tyrosine <=> Tyramine + CO2 (R00736, EC 4.1.1.28). Catalysed by aromatic-L-amino-acid/L-tryptophan decarboxylase: DDC.
* Tyramine => 4-Hydroxyphenylacetaldehyde. Tyramine + H2O + Oxygen <=> 4-Hydroxyphenylacetaldehyde + Ammonia + Hydrogen peroxide (R02382, EC 1.4.3.21, 1.4.3.4). Catalysed by monoamine oxidase: 116497301, 116487930; primary-amine oxidase: 116498264, 116498624.
* 4-Hydroxyphenylacetaldehyde <=> 4-Hydroxyphenylacetate. 4-Hydroxyphenylacetaldehyde + NAD+ + H2O <=> 4-Hydroxyphenylacetate + NADH + H+ (R02695, EC 1.2.1.5). Catalysed by aldehyde dehydrogenase (NAD(P)+): ALDH3B1, 116490153.
* 3-Fumarylpyruvate => Pyruvate + Fumarate. 3-Fumarylpyruvate + H2O <=> Fumarate + Pyruvate (R01085, EC 3.7.1.5). Catalysed by acylpyruvate hydrolase: FAHD1 (116495178).
* Gentisate aldehyde => 2,5-Dihydroxybenzoate. 2,5-Dihydroxybenzoate + Hydrogen peroxide <=> Gentisate aldehyde + Oxygen + H2O (R02657, EC 1.2.3.1). Catalysed by aldehyde oxidase: AOX1 (116490590).
* 4-Hydroxyphenylacetaldehyde <=> 4-Hydroxyphenylacetate. 4-Hydroxyphenylacetaldehyde + NADP+ + H2O <=> 4-Hydroxyphenylacetate + NADPH + H+ (R02697, EC 1.2.1.5). Catalysed by aldehyde dehydrogenase (NAD(P)+): ALDH3B1, 116490153.
* L-Tyrosine => Dopaquinone. 3,4-Dihydroxy-L-phenylalanine + L-Tyrosine + Oxygen <=> Dopaquinone + 3,4-Dihydroxy-L-phenylalanine + H2O (R02078, EC 1.14.18.1). Catalysed by tyrosinase: TYR.
* 3-(4-Hydroxyphenyl)pyruvate <=> 2-Hydroxy-3-(4-hydroxyphenyl)propenoate (R03342, EC 5.3.2.1). Catalysed by phenylpyruvate tautomerase: 116496073, 116496358.
* Dopamine => 3,4-Dihydroxyphenylacetaldehyde. Dopamine + H2O + Oxygen <=> 3,4-Dihydroxyphenylacetaldehyde + Ammonia + Hydrogen peroxide (R04300, EC 1.4.3.21, 1.4.3.4). Catalysed by monoamine oxidase: 116497301, 116487930; primary-amine oxidase: 116498264, 116498624.
* Dopamine => 3-Methoxytyramine. S-Adenosyl-L-methionine + Dopamine <=> S-Adenosyl-L-homocysteine + 3-Methoxytyramine (R04301, EC 2.1.1.6). Catalysed by catechol O-methyltransferase: 116493572, COMT.
* 3-Methoxytyramine => 3-Methoxy-4-hydroxyphenylacetaldehyde. 3-Methoxytyramine + H2O + Oxygen <=> 3-Methoxy-4-hydroxyphenylacetaldehyde + Hydrogen peroxide + Ammonia (R04890, EC 1.4.3.4). Catalysed by monoamine oxidase: 116497301, 116487930.
* 3-Methoxy-4-hydroxyphenylacetaldehyde => Homovanillate. 3-Methoxy-4-hydroxyphenylacetaldehyde + NAD+ + H2O <=> Homovanillate + NADH + H+ (R04888, EC 1.2.1.5). Catalysed by aldehyde dehydrogenase (NAD(P)+): ALDH3B1, 116490153.
* 3-Methoxy-4-hydroxyphenylacetaldehyde => Homovanillate. 3-Methoxy-4-hydroxyphenylacetaldehyde + NADP+ + H2O <=> Homovanillate + NADPH + H+ (R04889, EC 1.2.1.5). Catalysed by aldehyde dehydrogenase (NAD(P)+): ALDH3B1, 116490153.
* L-Noradrenaline => 3,4-Dihydroxymandelaldehyde. L-Noradrenaline + H2O + Oxygen <=> 3,4-Dihydroxymandelaldehyde + Ammonia + Hydrogen peroxide (R02532, EC 1.4.3.4). Catalysed by monoamine oxidase: 116497301, 116487930.
* 3,4-Dihydroxymandelaldehyde <=> 3,4-Dihydroxymandelate. 3,4-Dihydroxymandelaldehyde + NAD+ + H2O <=> 3,4-Dihydroxymandelate + NADH + H+ (R04882, EC 1.2.1.5). Catalysed by aldehyde dehydrogenase (NAD(P)+): ALDH3B1, 116490153.
* 3,4-Dihydroxymandelate <=> 3-Methoxy-4-hydroxymandelate. S-Adenosyl-L-methionine + 3,4-Dihydroxymandelate <=> S-Adenosyl-L-homocysteine + 3-Methoxy-4-hydroxymandelate (R04887, EC 2.1.1.6). Catalysed by catechol O-methyltransferase: 116493572, COMT.
* 3,4-Dihydroxymandelaldehyde <=> 3,4-Dihydroxymandelate. 3,4-Dihydroxymandelaldehyde + NADP+ + H2O <=> 3,4-Dihydroxymandelate + NADPH + H+ (R04883, EC 1.2.1.5). Catalysed by aldehyde dehydrogenase (NAD(P)+): ALDH3B1, 116490153.
* L-Noradrenaline => L-Normetanephrine. S-Adenosyl-L-methionine + L-Noradrenaline <=> S-Adenosyl-L-homocysteine + L-Normetanephrine (R02534, EC 2.1.1.6). Catalysed by catechol O-methyltransferase: 116493572, COMT.
* L-Normetanephrine => 3-Methoxy-4-hydroxyphenylglycolaldehyde. L-Normetanephrine + H2O + Oxygen <=> 3-Methoxy-4-hydroxyphenylglycolaldehyde + Ammonia + Hydrogen peroxide (R04893, EC 1.4.3.4). Catalysed by monoamine oxidase: 116497301, 116487930.
* 3-Methoxy-4-hydroxyphenylglycolaldehyde => 3-Methoxy-4-hydroxymandelate. 3-Methoxy-4-hydroxyphenylglycolaldehyde + NAD+ + H2O <=> 3-Methoxy-4-hydroxymandelate + NADH + H+ (R04891, EC 1.2.1.5). Catalysed by aldehyde dehydrogenase (NAD(P)+): ALDH3B1, 116490153.
* 3-Methoxy-4-hydroxyphenylglycolaldehyde => 3-Methoxy-4-hydroxymandelate. 3-Methoxy-4-hydroxyphenylglycolaldehyde + NADP+ + H2O <=> 3-Methoxy-4-hydroxymandelate + NADPH + H+ (R04892, EC 1.2.1.5). Catalysed by aldehyde dehydrogenase (NAD(P)+): ALDH3B1, 116490153.
* L-Adrenaline => 3,4-Dihydroxymandelaldehyde. L-Adrenaline + H2O + Oxygen <=> 3,4-Dihydroxymandelaldehyde + Methylamine + Hydrogen peroxide (R02919, EC 1.4.3.4). Catalysed by monoamine oxidase: 116497301, 116487930.
* L-Adrenaline => L-Metanephrine. S-Adenosyl-L-methionine + L-Adrenaline <=> S-Adenosyl-L-homocysteine + L-Metanephrine (R02920, EC 2.1.1.6). Catalysed by catechol O-methyltransferase: 116493572, COMT.
* L-Metanephrine => 3-Methoxy-4-hydroxyphenylglycolaldehyde. L-Metanephrine + H2O + Oxygen <=> 3-Methoxy-4-hydroxyphenylglycolaldehyde + Hydrogen peroxide + Methylamine (R04894, EC 1.4.3.4). Catalysed by monoamine oxidase: 116497301, 116487930.
* 3,4-Dihydroxyphenylethyleneglycol <=> 3,4-Dihydroxymandelaldehyde. 3,4-Dihydroxyphenylethyleneglycol + NAD+ <=> 3,4-Dihydroxymandelaldehyde + NADH + H+ (R04880, EC 1.1.1.1). Catalysed by S-(hydroxymethyl)glutathione dehydrogenase / alcohol dehydrogenase: 116489131; alcohol dehydrogenase 1/7: 116488910, 116488979, 116488993.
* 3,4-Dihydroxyphenylethyleneglycol => 3-Methoxy-4-hydroxyphenylethyleneglycol. S-Adenosyl-L-methionine + 3,4-Dihydroxyphenylethyleneglycol <=> S-Adenosyl-L-homocysteine + 3-Methoxy-4-hydroxyphenylethyleneglycol (R04881, EC 2.1.1.6). Catalysed by catechol O-methyltransferase: 116493572, COMT.

Modules complete in this genome
* Thyroid hormone biosynthesis, tyrosine => triiodothyronine/thyroxine (M00043)
* Catecholamine biosynthesis, tyrosine => dopamine => noradrenaline => adrenaline (M00042)
* Tyrosine degradation, tyrosine => homogentisate (M00044)
